A KEGG organism pathway
Organism: Sinocyclocheilus rhinocerous (Eukaryotes > Animals > Fishes > Cypriniformes)
Projected from a reference pathway through KEGG orthologs, so not all of it need apply to this organism.

Reaction sequence 1
1) Cholesterol => 20alpha-Hydroxycholesterol. Cholesterol + Oxygen + 2 H+ + 2 Reduced adrenal ferredoxin <=> 20alpha-Hydroxycholesterol + H2O + 2 Oxidized adrenal ferredoxin (R01454, EC 1.14.15.6). Catalysed by cholesterol monooxygenase (side-chain-cleaving): 107751280.
2) 20alpha-Hydroxycholesterol => 20alpha,22beta-Dihydroxycholesterol. 20alpha-Hydroxycholesterol + Oxygen + 2 Reduced adrenal ferredoxin + 2 H+ <=> 20alpha,22beta-Dihydroxycholesterol + H2O + 2 Oxidized adrenal ferredoxin (R04854, EC 1.14.15.6). Catalysed by cholesterol monooxygenase (side-chain-cleaving): 107751280.
3) From the substrate of step 1: Cholesterol => 22(R)-Hydroxycholesterol. Cholesterol + Oxygen + 2 Reduced adrenal ferredoxin + 2 H+ <=> 22(R)-Hydroxycholesterol + H2O + 2 Oxidized adrenal ferredoxin (R02723, EC 1.14.15.6). Catalysed by cholesterol monooxygenase (side-chain-cleaving): 107751280.
4) 22(R)-Hydroxycholesterol => 20alpha,22beta-Dihydroxycholesterol. 22(R)-Hydroxycholesterol + Oxygen + 2 Reduced adrenal ferredoxin + 2 H+ <=> 20alpha,22beta-Dihydroxycholesterol + H2O + 2 Oxidized adrenal ferredoxin (R04855, EC 1.14.15.6). Catalysed by cholesterol monooxygenase (side-chain-cleaving): 107751280.
5) 20alpha,22beta-Dihydroxycholesterol => Pregnenolone. 20alpha,22beta-Dihydroxycholesterol + Oxygen + 2 Reduced adrenal ferredoxin + 2 H+ <=> 4-Methylpentanal + Pregnenolone + 2 H2O + 2 Oxidized adrenal ferredoxin (R03933, EC 1.14.15.6). Catalysed by cholesterol monooxygenase (side-chain-cleaving): 107751280.
6) Pregnenolone <=> Progesterone. Pregnenolone + NAD+ <=> Progesterone + NADH + H+ (R02216, EC 1.1.1.145, 5.3.3.1). Catalysed by 3beta-hydroxy-Delta5-steroid dehydrogenase / steroid Delta-isomerase: 107712267.

Reaction sequence 2
1) Pregnenolone => 17alpha-Hydroxypregnenolone. Pregnenolone + [Reduced NADPH---hemoprotein reductase] + Oxygen <=> 17alpha-Hydroxypregnenolone + [Oxidized NADPH---hemoprotein reductase] + H2O (R03783, EC 1.14.14.19). Catalysed by steroid 17alpha-monooxygenase / 17alpha-hydroxyprogesterone deacetylase: 107707716, cyp17a2 (107750198).
2) 17alpha-Hydroxypregnenolone => Dehydroepiandrosterone. 17alpha-Hydroxypregnenolone + [Reduced NADPH---hemoprotein reductase] + Oxygen <=> Dehydroepiandrosterone + Acetate + [Oxidized NADPH---hemoprotein reductase] + H2O (R08517, EC 1.14.14.32). Catalysed by steroid 17alpha-monooxygenase / 17alpha-hydroxyprogesterone deacetylase: 107707716, cyp17a2.
3) Dehydroepiandrosterone => Androstenedione. Dehydroepiandrosterone + NAD+ <=> Androstenedione + NADH + H+ (R01837, EC 1.1.1.145, 5.3.3.1). Catalysed by 3beta-hydroxy-Delta5-steroid dehydrogenase / steroid Delta-isomerase: 107712267.
4) Androstenedione => 19-Hydroxyandrost-4-ene-3,17-dione. Androstenedione + [Reduced NADPH---hemoprotein reductase] + Oxygen <=> 19-Hydroxyandrost-4-ene-3,17-dione + [Oxidized NADPH---hemoprotein reductase] + H2O (R01840, EC 1.14.14.14). Catalysed by aromatase: cyp19a1a (107746936), cyp19a1b (107748317).
5) 19-Hydroxyandrost-4-ene-3,17-dione => 19-Oxoandrost-4-ene-3,17-dione. 19-Hydroxyandrost-4-ene-3,17-dione + [Reduced NADPH---hemoprotein reductase] + Oxygen <=> 19-Oxoandrost-4-ene-3,17-dione + [Oxidized NADPH---hemoprotein reductase] + 2 H2O (R04759, EC 1.14.14.14). Catalysed by aromatase: cyp19a1a, cyp19a1b.
6) 19-Oxoandrost-4-ene-3,17-dione => Estrone. 19-Oxoandrost-4-ene-3,17-dione + Oxygen + [Reduced NADPH---hemoprotein reductase] <=> Estrone + Formate + [Oxidized NADPH---hemoprotein reductase] + H2O (R02351, EC 1.14.14.14). Catalysed by aromatase: cyp19a1a, cyp19a1b.

Reaction sequence 3
1) Pregnenolone => 17alpha-Hydroxypregnenolone. Reaction R03783 (107707716, cyp17a2), as in step 1 of reaction sequence 2.
2) 17alpha-Hydroxypregnenolone => Dehydroepiandrosterone. Reaction R08517 (107707716, cyp17a2), as in step 2 of reaction sequence 2.
3) Dehydroepiandrosterone => Androstenedione. Reaction R01837 (107712267), as in step 3 of reaction sequence 2.
4) Androstenedione <=> Testosterone. Testosterone + NAD+ <=> Androstenedione + NADH + H+ (R01836, EC 1.1.1.239). Catalysed by 17beta-estradiol 17-dehydrogenase / 3alpha(17beta)-hydroxysteroid dehydrogenase (NAD+): hsd17b2 (107723978); 17beta-estradiol 17-dehydrogenase / 3alpha(17beta)-hydroxysteroid dehydrogenase (NAD+) / 3-oxoacyl-[acyl-carrier protein] reductase alpha subunit: 107729869, hsd17b8 (107751687). Alternatively: Testosterone + NADP+ <=> Androstenedione + NADPH + H+ (R01838, EC 1.1.1.64). Catalysed by testosterone 17beta-dehydrogenase (NADP+): 107711818, 107724886.
5) Testosterone => Dihydrotestosterone. Dihydrotestosterone + NADP+ <=> Testosterone + NADPH + H+ (R02497, EC 1.3.1.22). Catalysed by 3-oxo-5-alpha-steroid 4-dehydrogenase 1: 107711310, srd5a1 (107754806); 3-oxo-5-alpha-steroid 4-dehydrogenase 2: 107705374, 107739895, 107747406, 107757027; 3-oxo-5-alpha-steroid 4-dehydrogenase 3 / polyprenol reductase: srd5a3 (107718431), 107755245.

Reaction sequence 4
1) Progesterone => 17alpha-Hydroxyprogesterone. Progesterone + [Reduced NADPH---hemoprotein reductase] + Oxygen <=> 17alpha-Hydroxyprogesterone + [Oxidized NADPH---hemoprotein reductase] + H2O (R02211, EC 1.14.14.19). Catalysed by steroid 17alpha-monooxygenase / 17alpha-hydroxyprogesterone deacetylase: 107707716, cyp17a2.
2) 17alpha-Hydroxyprogesterone => 11-Deoxycortisol. 17alpha-Hydroxyprogesterone + [Reduced NADPH---hemoprotein reductase] + Oxygen <=> 11-Deoxycortisol + [Oxidized NADPH---hemoprotein reductase] + H2O (R03326, EC 1.14.14.16). Catalysed by steroid 21-monooxygenase: cyp21a2 (107743211).
3) 11-Deoxycortisol => Cortisol. 11-Deoxycortisol + 2 Reduced ferredoxin + Oxygen + 2 H+ <=> Cortisol + 2 Oxidized ferredoxin + H2O (R02843, EC 1.14.15.4). Catalysed by steroid 11beta-monooxygenase: cyp11c1 (107745157).
4) Cortisol => Cortisone. Cortisol + NAD+ <=> Cortisone + NADH + H+ (R02834, EC 1.1.1.-). Catalysed by corticosteroid 11-beta-dehydrogenase isozyme 2: hsd11b2 (107740467), 107755122. Alternatively: Cortisol + NADP+ <=> Cortisone + NADPH + H+ (R02836, EC 1.1.1.146). Catalysed by corticosteroid 11-beta-dehydrogenase isozyme 1: hsd11b1la (107719662), hsd11b1lb (107729988), 107750927.

Reaction sequence 5 (genes listed for only part of it)
1) Pregnenolone => 17alpha-Hydroxypregnenolone. Reaction R03783 (107707716, cyp17a2), as in step 1 of reaction sequence 2.
2) 17alpha-Hydroxypregnenolone <=> 17alpha-Hydroxyprogesterone. 17alpha-Hydroxypregnenolone + NAD+ <=> 17alpha-Hydroxyprogesterone + NADH + H+ (R03327, EC 1.1.1.145, 5.3.3.1). Catalysed by 3beta-hydroxy-Delta5-steroid dehydrogenase / steroid Delta-isomerase: 107712267.
3) 17alpha-Hydroxyprogesterone => 5alpha-Pregnan-17alpha-ol-3,20-dione. 5alpha-Pregnan-17alpha-ol-3,20-dione + NADP+ <=> 17alpha-Hydroxyprogesterone + NADPH + H+ (R13215, EC 1.3.1.22). Catalysed by 3-oxo-5-alpha-steroid 4-dehydrogenase 1: 107711310, srd5a1.
4) 5alpha-Pregnan-17alpha-ol-3,20-dione => 5alpha-Pregnane-3alpha,17alpha-diol-20-one. Reaction R13216 or R13217. No gene is listed for this step.
5) 5alpha-Pregnane-3alpha,17alpha-diol-20-one => Androsterone. 5alpha-Pregnane-3alpha,17alpha-diol-20-one + [Reduced NADPH---hemoprotein reductase] + Oxygen <=> Androsterone + Acetate + [Oxidized NADPH---hemoprotein reductase] + H2O (R13218, EC 1.14.14.32). Catalysed by steroid 17alpha-monooxygenase / 17alpha-hydroxyprogesterone deacetylase: 107707716, cyp17a2.
6) Androsterone => Androstan-3alpha,17beta-diol. Androsterone + NADPH + H+ <=> Androstan-3alpha,17beta-diol + NADP+ (R13219, EC 1.1.1.64). Catalysed by testosterone 17beta-dehydrogenase (NADP+): 107711818, 107724886.
7) Androstan-3alpha,17beta-diol => Dihydrotestosterone. Reaction R04330 or R08963. No gene is listed for this step.

Reaction sequence 6 (genes listed for only part of it)
1) Progesterone => 11-Deoxycorticosterone. Progesterone + [Reduced NADPH---hemoprotein reductase] + Oxygen <=> 11-Deoxycorticosterone + [Oxidized NADPH---hemoprotein reductase] + H2O (R02213, EC 1.14.14.16). Catalysed by steroid 21-monooxygenase: cyp21a2.
2) 11-Deoxycorticosterone => Corticosterone. 11-Deoxycorticosterone + 2 Reduced ferredoxin + Oxygen + 2 H+ <=> Corticosterone + 2 Oxidized ferredoxin + H2O (R03851, EC 1.14.15.4). Catalysed by steroid 11beta-monooxygenase: cyp11c1.
3) Corticosterone => 18-Hydroxycorticosterone. Reaction R03262. No gene is listed for this step.
4) 18-Hydroxycorticosterone => Aldosterone. Reaction R03263. No gene is listed for this step.

Further reactions
- Pregnenolone => 21-Hydroxypregnenolone. Pregnenolone + [Reduced NADPH---hemoprotein reductase] + Oxygen <=> 21-Hydroxypregnenolone + [Oxidized NADPH---hemoprotein reductase] + H2O (R03784, EC 1.14.14.16). Catalysed by steroid 21-monooxygenase: cyp21a2.
- 21-Hydroxypregnenolone => 11-Deoxycorticosterone. 21-Hydroxypregnenolone + NAD+ <=> 11-Deoxycorticosterone + NADH + H+ (R04163, EC 1.1.1.145, 5.3.3.1). Catalysed by 3beta-hydroxy-Delta5-steroid dehydrogenase / steroid Delta-isomerase: 107712267.
- 11-Deoxycorticosterone => 5alpha-Dihydrodeoxycorticosterone. 11-Deoxycorticosterone + NADPH + H+ <=> 5alpha-Dihydrodeoxycorticosterone + NADP+ (R08954, EC 1.3.1.22). Catalysed by 3-oxo-5-alpha-steroid 4-dehydrogenase 1: 107711310, srd5a1; 3-oxo-5-alpha-steroid 4-dehydrogenase 2: 107705374, 107739895, 107747406, 107757027; 3-oxo-5-alpha-steroid 4-dehydrogenase 3 / polyprenol reductase: srd5a3, 107755245.
- Pregnenolone => 3beta-Hydroxypregn-5-en-20-one sulfate. Pregnenolone + Sulfate <=> 3beta-Hydroxypregn-5-en-20-one sulfate + H2O (R08942, EC 3.1.6.2). Catalysed by steryl-sulfatase: 107708663, 107738478.
- Pregnenolone => 7alpha-Hydroxypregnenolone. Pregnenolone + NADPH + H+ + Oxygen <=> 7alpha-Hydroxypregnenolone + NADP+ + H2O (R08943, EC 1.14.14.29). Catalysed by 25/26-hydroxycholesterol 7alpha-hydroxylase: 107721742, cyp7b1 (107749124).
- Pregnenolone => 3beta-Hydroxypregn-5-en-20-one sulfate. Pregnenolone + 3'-Phosphoadenylyl sulfate <=> 3beta-Hydroxypregn-5-en-20-one sulfate + Adenosine 3',5'-bisphosphate (R08978, EC 2.8.2.2). Catalysed by alcohol sulfotransferase: sult2st3 (107709748), sult2st2 (107720447), 107728452.
- 17alpha-Hydroxypregnenolone => 17alpha,21-Dihydroxypregnenolone. 17alpha-Hydroxypregnenolone + [Reduced NADPH---hemoprotein reductase] + Oxygen <=> 17alpha,21-Dihydroxypregnenolone + [Oxidized NADPH---hemoprotein reductase] + H2O (R04675, EC 1.14.14.16). Catalysed by steroid 21-monooxygenase: cyp21a2.
- 17alpha,21-Dihydroxypregnenolone => 11-Deoxycortisol. 11-Deoxycortisol + H+ + NADH <=> 17alpha,21-Dihydroxypregnenolone + NAD+ (R04849, EC 1.1.1.145, 5.3.3.1). Catalysed by 3beta-hydroxy-Delta5-steroid dehydrogenase / steroid Delta-isomerase: 107712267.
- 17alpha,21-Dihydroxypregnenolone => 11beta,17alpha,21-Trihydroxypregnenolone. 17alpha,21-Dihydroxypregnenolone + 2 Reduced ferredoxin + Oxygen + 2 H+ <=> 11beta,17alpha,21-Trihydroxypregnenolone + 2 Oxidized ferredoxin + H2O (R04850, EC 1.14.15.4). Catalysed by steroid 11beta-monooxygenase: cyp11c1.
- 11beta,17alpha,21-Trihydroxypregnenolone => Cortisol. Cortisol + H+ + NADH <=> 11beta,17alpha,21-Trihydroxypregnenolone + NAD+ (R02840, EC 1.1.1.145, 5.3.3.1). Catalysed by 3beta-hydroxy-Delta5-steroid dehydrogenase / steroid Delta-isomerase: 107712267.
- 11beta-Hydroxyandrost-4-ene-3,17-dione => Adrenosterone. 11beta-Hydroxyandrost-4-ene-3,17-dione + NADP+ <=> Adrenosterone + NADPH + H+ (R04758, EC 1.1.1.146). Catalysed by corticosteroid 11-beta-dehydrogenase isozyme 1: hsd11b1la, hsd11b1lb, 107750927.
- 11beta-Hydroxyandrost-4-ene-3,17-dione => 11beta,17beta-Dihydroxy-4-androsten-3-one. 11beta,17beta-Dihydroxy-4-androsten-3-one + NAD+ <=> 11beta-Hydroxyandrost-4-ene-3,17-dione + NADH + H+ (R08945, EC 1.1.1.62). Catalysed by 17beta-estradiol 17-dehydrogenase: hsd17b1 (107755576); 17beta-estradiol 17-dehydrogenase / very-long-chain 3-oxoacyl-CoA reductase: hsd17b12a (107716735), 107730274, 107734140, 107753600, hsd17b12b (107757588); 17beta-estradiol 17-dehydrogenase / 3alpha(17beta)-hydroxysteroid dehydrogenase (NAD+): hsd17b2; 17beta-estradiol 17-dehydrogenase / 3alpha(17beta)-hydroxysteroid dehydrogenase (NAD+) / 3-oxoacyl-[acyl-carrier protein] reductase alpha subunit: 107729869, hsd17b8; 17beta-estradiol 17-dehydrogenase / 3beta-hydroxysteroid 3-dehydrogenase: 107724130, 107724135, 107758362.
- 11beta-Hydroxyandrost-4-ene-3,17-dione => 11beta,17beta-Dihydroxy-4-androsten-3-one. 11beta,17beta-Dihydroxy-4-androsten-3-one + NADP+ <=> 11beta-Hydroxyandrost-4-ene-3,17-dione + NADPH + H+ (R08980, EC 1.1.1.62). Catalysed by 17beta-estradiol 17-dehydrogenase: hsd17b1; 17beta-estradiol 17-dehydrogenase / very-long-chain 3-oxoacyl-CoA reductase: hsd17b12a, 107730274, 107734140, 107753600, hsd17b12b; 17beta-estradiol 17-dehydrogenase / 3alpha(17beta)-hydroxysteroid dehydrogenase (NAD+): hsd17b2; 17beta-estradiol 17-dehydrogenase / 3alpha(17beta)-hydroxysteroid dehydrogenase (NAD+) / 3-oxoacyl-[acyl-carrier protein] reductase alpha subunit: 107729869, hsd17b8; 17beta-estradiol 17-dehydrogenase / 3beta-hydroxysteroid 3-dehydrogenase: 107724130, 107724135, 107758362.
- 17alpha-Hydroxyprogesterone => 21-Deoxycortisol. 17alpha-Hydroxyprogesterone + 2 Reduced ferredoxin + Oxygen + 2 H+ <=> 21-Deoxycortisol + 2 Oxidized ferredoxin + H2O (R03329, EC 1.14.15.4). Catalysed by steroid 11beta-monooxygenase: cyp11c1.
- 21-Deoxycortisol => Cortisol. 21-Deoxycortisol + [Reduced NADPH---hemoprotein reductase] + Oxygen <=> Cortisol + [Oxidized NADPH---hemoprotein reductase] + H2O (R02838, EC 1.14.14.16). Catalysed by steroid 21-monooxygenase: cyp21a2.
- 21-Deoxycortisol => 11beta-Hydroxyandrost-4-ene-3,17-dione. 21-Deoxycortisol + [Reduced NADPH---hemoprotein reductase] + Oxygen <=> 11beta-Hydroxyandrost-4-ene-3,17-dione + Acetate + [Oxidized NADPH---hemoprotein reductase] + H2O (R13460, EC 1.14.14.32). Catalysed by steroid 17alpha-monooxygenase / 17alpha-hydroxyprogesterone deacetylase: 107707716, cyp17a2.
- 17alpha-Hydroxyprogesterone => Androstenedione. 17alpha-Hydroxyprogesterone + [Reduced NADPH---hemoprotein reductase] + Oxygen <=> Androstenedione + Acetate + [Oxidized NADPH---hemoprotein reductase] + H2O (R08518, EC 1.14.14.32). Catalysed by steroid 17alpha-monooxygenase / 17alpha-hydroxyprogesterone deacetylase: 107707716, cyp17a2.
- Etiocholanolone => Etiocholan-3alpha-ol-17-one 3-glucuronide. Etiocholanolone + UDP-glucuronate <=> Etiocholan-3alpha-ol-17-one 3-glucuronide + UDP (R04352, EC 2.4.1.17). Catalysed by glucuronosyltransferase: 107709391, 107714140, 107720327, ugt5d1 (107720577), 107723313, 107725071, 107725113, 107728043, 107728060, 107732349, 107737220, 107738533, 107739983, 107742408, 107751125, ugt5g1 (107753960), 107755303.
- Androstenedione => 11beta-Hydroxyandrost-4-ene-3,17-dione. 2 Reduced adrenal ferredoxin + Androstenedione + Oxygen + 2 H+ <=> 11beta-Hydroxyandrost-4-ene-3,17-dione + 2 Oxidized adrenal ferredoxin + H2O (R02725, EC 1.14.15.4). Catalysed by steroid 11beta-monooxygenase: cyp11c1.
- Androstenedione => 5alpha-Androstane-3,17-dione. 5alpha-Androstane-3,17-dione + NADP+ <=> Androstenedione + NADPH + H+ (R10242, EC 1.3.1.22). Catalysed by 3-oxo-5-alpha-steroid 4-dehydrogenase 1: 107711310, srd5a1; 3-oxo-5-alpha-steroid 4-dehydrogenase 2: 107705374, 107739895, 107747406, 107757027; 3-oxo-5-alpha-steroid 4-dehydrogenase 3 / polyprenol reductase: srd5a3, 107755245.
- Androsterone => Androsterone glucuronide. Androsterone + UDP-glucuronate <=> Androsterone glucuronide + UDP (R02478, EC 2.4.1.17). Catalysed by glucuronosyltransferase: 107709391, 107714140, 107720327, ugt5d1, 107723313, 107725071, 107725113, 107728043, 107728060, 107732349, 107737220, 107738533, 107739983, 107742408, 107751125, ugt5g1, 107755303.
- 5alpha-Androstane-3,17-dione => Dihydrotestosterone. 5alpha-Androstane-3,17-dione + NADPH + H+ <=> Dihydrotestosterone + NADP+ (R13220, EC 1.1.1.64). Catalysed by testosterone 17beta-dehydrogenase (NADP+): 107711818, 107724886.
- Cholesterol => Cholesterol sulfate. Cholesterol + Sulfate <=> Cholesterol sulfate + H2O (R08941, EC 3.1.6.2). Catalysed by steryl-sulfatase: 107708663, 107738478.
- Cholesterol => Cholesterol sulfate. Cholesterol + 3'-Phosphoadenylyl sulfate <=> Cholesterol sulfate + Adenosine 3',5'-bisphosphate (R08977, EC 2.8.2.2). Catalysed by alcohol sulfotransferase: sult2st3, sult2st2, 107728452.
- 20alpha-Hydroxycholesterol => 17alpha,20alpha-Dihydroxycholesterol. 20alpha-Hydroxycholesterol + [Reduced NADPH---hemoprotein reductase] + Oxygen <=> 17alpha,20alpha-Dihydroxycholesterol + [Oxidized NADPH---hemoprotein reductase] + H2O (R04853, EC 1.14.14.19). Catalysed by steroid 17alpha-monooxygenase / 17alpha-hydroxyprogesterone deacetylase: 107707716, cyp17a2.
- 17alpha,20alpha-Dihydroxycholesterol => 4-Methylpentanal + 17alpha-Hydroxypregnenolone. 17alpha,20alpha-Dihydroxycholesterol + 2 Oxygen + 4 H+ + 4 Reduced adrenal ferredoxin <=> 17alpha-Hydroxypregnenolone + 4-Methylpentanal + 3 H2O + 4 Oxidized adrenal ferredoxin (R04676, EC 1.14.15.6). Catalysed by cholesterol monooxygenase (side-chain-cleaving): 107751280.
- Progesterone => 5alpha-Pregnane-3,20-dione. 5alpha-Pregnane-3,20-dione + NADP+ <=> Progesterone + NADPH + H+ (R02208, EC 1.3.1.22). Catalysed by 3-oxo-5-alpha-steroid 4-dehydrogenase 1: 107711310, srd5a1; 3-oxo-5-alpha-steroid 4-dehydrogenase 2: 107705374, 107739895, 107747406, 107757027; 3-oxo-5-alpha-steroid 4-dehydrogenase 3 / polyprenol reductase: srd5a3, 107755245.
- Allopregnanolone => 5alpha-Pregnane-3alpha,17alpha-diol-20-one. Allopregnanolone + [Reduced NADPH---hemoprotein reductase] + Oxygen <=> 5alpha-Pregnane-3alpha,17alpha-diol-20-one + [Oxidized NADPH---hemoprotein reductase] + H2O (R13213, EC 1.14.14.19). Catalysed by steroid 17alpha-monooxygenase / 17alpha-hydroxyprogesterone deacetylase: 107707716, cyp17a2.
- 5alpha-Pregnane-3,20-dione => 5alpha-Pregnan-17alpha-ol-3,20-dione. 5alpha-Pregnane-3,20-dione + [Reduced NADPH---hemoprotein reductase] + Oxygen <=> 5alpha-Pregnan-17alpha-ol-3,20-dione + [Oxidized NADPH---hemoprotein reductase] + H2O (R13212, EC 1.14.14.19). Catalysed by steroid 17alpha-monooxygenase / 17alpha-hydroxyprogesterone deacetylase: 107707716, cyp17a2.
- Progesterone => 11beta-Hydroxyprogesterone. Progesterone + 2 Reduced ferredoxin + Oxygen + 2 H+ <=> 11beta-Hydroxyprogesterone + 2 Oxidized ferredoxin + H2O (R02218, EC 1.14.15.4). Catalysed by steroid 11beta-monooxygenase: cyp11c1.
- 11beta-Hydroxyprogesterone => Corticosterone. 11beta-Hydroxyprogesterone + [Reduced NADPH---hemoprotein reductase] + Oxygen <=> Corticosterone + [Oxidized NADPH---hemoprotein reductase] + H2O (R03849, EC 1.14.14.16). Catalysed by steroid 21-monooxygenase: cyp21a2.
- Corticosterone => 11-Dehydrocorticosterone. Corticosterone + NAD+ <=> 11-Dehydrocorticosterone + NADH + H+ (R03847, EC 1.1.1.-). Catalysed by corticosteroid 11-beta-dehydrogenase isozyme 2: hsd11b2, 107755122.
- Corticosterone => 11-Dehydrocorticosterone. Corticosterone + NADP+ <=> 11-Dehydrocorticosterone + NADPH + H+ (R03848, EC 1.1.1.146). Catalysed by corticosteroid 11-beta-dehydrogenase isozyme 1: hsd11b1la, hsd11b1lb, 107750927.
- 11beta-Hydroxyprogesterone => 21-Deoxycortisol. 21-Deoxycortisol + [Oxidized NADPH---hemoprotein reductase] + H2O <=> 11beta-Hydroxyprogesterone + [Reduced NADPH---hemoprotein reductase] + Oxygen (R04852, EC 1.14.14.19). Catalysed by steroid 17alpha-monooxygenase / 17alpha-hydroxyprogesterone deacetylase: 107707716, cyp17a2.
- Dehydroepiandrosterone => Dehydroepiandrosterone sulfate. 3'-Phosphoadenylyl sulfate + Dehydroepiandrosterone <=> Adenosine 3',5'-bisphosphate + Dehydroepiandrosterone sulfate (R03405, EC 2.8.2.2). Catalysed by alcohol sulfotransferase: sult2st3, sult2st2, 107728452.
- Dehydroepiandrosterone sulfate => Dehydroepiandrosterone. Dehydroepiandrosterone sulfate + H2O <=> Dehydroepiandrosterone + Sulfate (R03404, EC 3.1.6.2). Catalysed by steryl-sulfatase: 107708663, 107738478.
- Androstenediol => Testosterone. Testosterone + H+ + NADH <=> Androstenediol + NAD+ (R02499, EC 1.1.1.145, 5.3.3.1). Catalysed by 3beta-hydroxy-Delta5-steroid dehydrogenase / steroid Delta-isomerase: 107712267.
- Testosterone => 19-Hydroxytestosterone. Testosterone + [Reduced NADPH---hemoprotein reductase] + Oxygen <=> 19-Hydroxytestosterone + [Oxidized NADPH---hemoprotein reductase] + H2O (R02501, EC 1.14.14.14). Catalysed by aromatase: cyp19a1a, cyp19a1b.
- 19-Hydroxytestosterone => 19-Oxotestosterone. 19-Hydroxytestosterone + [Reduced NADPH---hemoprotein reductase] + Oxygen <=> 19-Oxotestosterone + [Oxidized NADPH---hemoprotein reductase] + 2 H2O (R04761, EC 1.14.14.14). Catalysed by aromatase: cyp19a1a, cyp19a1b.
- 19-Oxotestosterone => Estradiol-17beta. 19-Oxotestosterone + Oxygen + [Reduced NADPH---hemoprotein reductase] <=> Estradiol-17beta + Formate + [Oxidized NADPH---hemoprotein reductase] + H2O (R03087, EC 1.14.14.14). Catalysed by aromatase: cyp19a1a, cyp19a1b.
- Estradiol-17beta <=> Estrone. Estradiol-17beta + NAD+ <=> Estrone + NADH + H+ (R02352, EC 1.1.1.62). Catalysed by 17beta-estradiol 17-dehydrogenase: hsd17b1; 17beta-estradiol 17-dehydrogenase / very-long-chain 3-oxoacyl-CoA reductase: hsd17b12a, 107730274, 107734140, 107753600, hsd17b12b; 17beta-estradiol 17-dehydrogenase / 3alpha(17beta)-hydroxysteroid dehydrogenase (NAD+): hsd17b2; 17beta-estradiol 17-dehydrogenase / 3alpha(17beta)-hydroxysteroid dehydrogenase (NAD+) / 3-oxoacyl-[acyl-carrier protein] reductase alpha subunit: 107729869, hsd17b8; 17beta-estradiol 17-dehydrogenase / 3beta-hydroxysteroid 3-dehydrogenase: 107724130, 107724135, 107758362.
- 2-Hydroxyestrone => 2-Methoxyestrone. 2-Hydroxyestrone + S-Adenosyl-L-methionine <=> 2-Methoxyestrone + S-Adenosyl-L-homocysteine (R04762, EC 2.1.1.6). Catalysed by catechol O-methyltransferase: tomt (107710513), 107727411, 107727788, 107743139, 107749462.
- 2-Methoxyestrone => 2-Methoxyestrone 3-glucuronide. 2-Methoxyestrone + UDP-glucuronate <=> 2-Methoxyestrone 3-glucuronide + UDP (R04353, EC 2.4.1.17). Catalysed by glucuronosyltransferase: 107709391, 107714140, 107720327, ugt5d1, 107723313, 107725071, 107725113, 107728043, 107728060, 107732349, 107737220, 107738533, 107739983, 107742408, 107751125, ugt5g1, 107755303.
- Estrone => 16alpha-Hydroxyestrone. Estrone + H+ + Oxygen + NADPH <=> 16alpha-Hydroxyestrone + NADP+ + H2O (R02356, EC 1.14.14.1). Catalysed by cytochrome P450 family 3 subfamily A: 107720069, 107740699, 107748444, 107748668, cyp3a65 (107758392).
- Estrone => Estrone glucuronide. Estrone + UDP-glucuronate <=> Estrone glucuronide + UDP (R02358, EC 2.4.1.17). Catalysed by glucuronosyltransferase: 107709391, 107714140, 107720327, ugt5d1, 107723313, 107725071, 107725113, 107728043, 107728060, 107732349, 107737220, 107738533, 107739983, 107742408, 107751125, ugt5g1, 107755303.
- Estradiol-17beta <=> Estrone. Estradiol-17beta + NADP+ <=> Estrone + NADPH + H+ (R02353, EC 1.1.1.62). Catalysed by 17beta-estradiol 17-dehydrogenase: hsd17b1; 17beta-estradiol 17-dehydrogenase / very-long-chain 3-oxoacyl-CoA reductase: hsd17b12a, 107730274, 107734140, 107753600, hsd17b12b; 17beta-estradiol 17-dehydrogenase / 3alpha(17beta)-hydroxysteroid dehydrogenase (NAD+): hsd17b2; 17beta-estradiol 17-dehydrogenase / 3alpha(17beta)-hydroxysteroid dehydrogenase (NAD+) / 3-oxoacyl-[acyl-carrier protein] reductase alpha subunit: 107729869, hsd17b8; 17beta-estradiol 17-dehydrogenase / 3beta-hydroxysteroid 3-dehydrogenase: 107724130, 107724135, 107758362.
- Estradiol-17beta => 2-Hydroxyestradiol. Estradiol-17beta + H+ + Oxygen + NADH <=> 2-Hydroxyestradiol + NAD+ + H2O (R03088, EC 1.14.14.1). Catalysed by cytochrome P450 family 1 subfamily B1: 107719205, cyp1b1 (107747251).
- 2-Hydroxyestradiol => 2-Methoxy-17beta-estradiol. 2-Hydroxyestradiol + S-Adenosyl-L-methionine <=> 2-Methoxy-17beta-estradiol + S-Adenosyl-L-homocysteine (R04764, EC 2.1.1.6). Catalysed by catechol O-methyltransferase: tomt, 107727411, 107727788, 107743139, 107749462.
- 2-Methoxy-17beta-estradiol => 2-Methoxy-estradiol-17beta 3-glucuronide. 2-Methoxy-17beta-estradiol + UDP-glucuronate <=> 2-Methoxy-estradiol-17beta 3-glucuronide + UDP (R04354, EC 2.4.1.17). Catalysed by glucuronosyltransferase: 107709391, 107714140, 107720327, ugt5d1, 107723313, 107725071, 107725113, 107728043, 107728060, 107732349, 107737220, 107738533, 107739983, 107742408, 107751125, ugt5g1, 107755303.
- Estriol <=> 16alpha-Hydroxyestrone. Estriol + NAD+ <=> 16alpha-Hydroxyestrone + NADH + H+ (R04681, EC 1.1.1.62). Catalysed by 17beta-estradiol 17-dehydrogenase: hsd17b1; 17beta-estradiol 17-dehydrogenase / very-long-chain 3-oxoacyl-CoA reductase: hsd17b12a, 107730274, 107734140, 107753600, hsd17b12b; 17beta-estradiol 17-dehydrogenase / 3alpha(17beta)-hydroxysteroid dehydrogenase (NAD+): hsd17b2; 17beta-estradiol 17-dehydrogenase / 3alpha(17beta)-hydroxysteroid dehydrogenase (NAD+) / 3-oxoacyl-[acyl-carrier protein] reductase alpha subunit: 107729869, hsd17b8; 17beta-estradiol 17-dehydrogenase / 3beta-hydroxysteroid 3-dehydrogenase: 107724130, 107724135, 107758362.
- Estriol <=> 16alpha-Hydroxyestrone. Estriol + NADP+ <=> 16alpha-Hydroxyestrone + NADPH + H+ (R04682, EC 1.1.1.62). Catalysed by 17beta-estradiol 17-dehydrogenase: hsd17b1; 17beta-estradiol 17-dehydrogenase / very-long-chain 3-oxoacyl-CoA reductase: hsd17b12a, 107730274, 107734140, 107753600, hsd17b12b; 17beta-estradiol 17-dehydrogenase / 3alpha(17beta)-hydroxysteroid dehydrogenase (NAD+): hsd17b2; 17beta-estradiol 17-dehydrogenase / 3alpha(17beta)-hydroxysteroid dehydrogenase (NAD+) / 3-oxoacyl-[acyl-carrier protein] reductase alpha subunit: 107729869, hsd17b8; 17beta-estradiol 17-dehydrogenase / 3beta-hydroxysteroid 3-dehydrogenase: 107724130, 107724135, 107758362.
- Estriol => 16-Glucuronide-estriol. UDP-glucuronate + Estriol <=> UDP + 16-Glucuronide-estriol (R04683, EC 2.4.1.17). Catalysed by glucuronosyltransferase: 107709391, 107714140, 107720327, ugt5d1, 107723313, 107725071, 107725113, 107728043, 107728060, 107732349, 107737220, 107738533, 107739983, 107742408, 107751125, ugt5g1, 107755303.
- Estradiol-17beta => 2-Hydroxyestradiol. Estradiol-17beta + H+ + Oxygen + NADPH <=> 2-Hydroxyestradiol + NADP+ + H2O (R03090, EC 1.14.14.1). Catalysed by cytochrome P450 family 1 subfamily B1: 107719205, cyp1b1.
- Estradiol-17beta => Estradiol-17beta 3-glucuronide. Estradiol-17beta + UDP-glucuronate <=> Estradiol-17beta 3-glucuronide + UDP (R03091, EC 2.4.1.17). Catalysed by glucuronosyltransferase: 107709391, 107714140, 107720327, ugt5d1, 107723313, 107725071, 107725113, 107728043, 107728060, 107732349, 107737220, 107738533, 107739983, 107742408, 107751125, ugt5g1, 107755303.
- Testosterone => Testosterone glucuronide. Testosterone + UDP-glucuronate <=> Testosterone glucuronide + UDP (R02502, EC 2.4.1.17). Catalysed by glucuronosyltransferase: 107709391, 107714140, 107720327, ugt5d1, 107723313, 107725071, 107725113, 107728043, 107728060, 107732349, 107737220, 107738533, 107739983, 107742408, 107751125, ugt5g1, 107755303.
- Dehydroepiandrosterone <=> 16alpha-Hydroxydehydroepiandrosterone. Dehydroepiandrosterone + H+ + Oxygen + NADPH <=> 16alpha-Hydroxydehydroepiandrosterone + NADP+ + H2O (R03408, EC 1.14.14.1). Catalysed by cytochrome P450 family 3 subfamily A: 107720069, 107740699, 107748444, 107748668, cyp3a65.
- 16alpha-Hydroxydehydroepiandrosterone => 16alpha-Hydroxyandrost-4-ene-3,17-dione. 16alpha-Hydroxyandrost-4-ene-3,17-dione + H+ + NADH <=> 16alpha-Hydroxydehydroepiandrosterone + NAD+ (R04678, EC 1.1.1.145, 5.3.3.1). Catalysed by 3beta-hydroxy-Delta5-steroid dehydrogenase / steroid Delta-isomerase: 107712267.
- Dehydroepiandrosterone => 7alpha-Hydroxydehydroepiandrosterone. Dehydroepiandrosterone + Oxygen + [Reduced NADPH---hemoprotein reductase] <=> 7alpha-Hydroxydehydroepiandrosterone + [Oxidized NADPH---hemoprotein reductase] + H2O (R08961, EC 1.14.14.23). Catalysed by cholesterol 7alpha-monooxygenase: 107718110, cyp7a1 (107722516), 107730123.
- Tetrahydrocorticosterone => 3alpha,21-Dihydroxy-5beta-pregnane-11,20-dione. Tetrahydrocorticosterone + NADP+ <=> 3alpha,21-Dihydroxy-5beta-pregnane-11,20-dione + NADPH + H+ (R04840, EC 1.1.1.146). Catalysed by corticosteroid 11-beta-dehydrogenase isozyme 1: hsd11b1la, hsd11b1lb, 107750927.

Other genes on the map
- 107725165: dehydrogenase/reductase SDR family member 11 [K22970; EC 1.1.1.62, 1.1.1.270]
- 107731464: dehydrogenase/reductase SDR family member 11-like [K22970; EC 1.1.1.62, 1.1.1.270]
- 107734374: dehydrogenase/reductase SDR family member 11-like [K22970; EC 1.1.1.62, 1.1.1.270]
- 107752375: dehydrogenase/reductase SDR family member 11-like [K22970; EC 1.1.1.62, 1.1.1.270]
- 107752377: dehydrogenase/reductase SDR family member 11-like [K22970; EC 1.1.1.62, 1.1.1.270]
- 107758673: dehydrogenase/reductase SDR family member 11-like [K22970; EC 1.1.1.62, 1.1.1.270]
- 107758683: dehydrogenase/reductase SDR family member 11-like [K22970; EC 1.1.1.62, 1.1.1.270]

Compounds on the reference map, across all species
Cholesterol; Androstenedione; Progesterone; Estrone; Androsterone; Testosterone; 5alpha-Androstane-3,17-dione; Cortisol; Cortisone; Estradiol-17beta; 18-Hydroxycorticosterone; 17alpha-Hydroxyprogesterone; Dehydroepiandrosterone; Aldosterone; Pregnenolone; Corticosterone; 4-Methylpentanal; Estradiol-17alpha; Estrone 3-sulfate; 11-Deoxycorticosterone; 5alpha-Pregnane-3,20-dione; 11alpha-Hydroxyprogesterone; 5beta-Androstane-3,17-dione; Androstan-3alpha,17beta-diol; Dihydrotestosterone; 6beta-Hydroxy-17beta-estradiol; 20alpha-Hydroxy-4-pregnen-3-one; Androstenediol; Etiocholanolone; 17alpha,20alpha-Dihydroxypregn-4-en-3-one; Dehydroepiandrosterone sulfate; Testololactone; 17alpha-Hydroxypregnenolone; 16alpha-Hydroxydehydroepiandrosterone; 16alpha-Hydroxyandrost-4-ene-3,17-dione; Estriol; 11beta-Hydroxyandrost-4-ene-3,17-dione; Adrenosterone; 19-Hydroxyandrost-4-ene-3,17-dione; 7alpha-Hydroxytestosterone; 5beta-Dihydrotestosterone; 19-Hydroxytestosterone; 19-Oxotestosterone; 7alpha-Hydroxyandrost-4-ene-3,17-dione; 19-Oxoandrost-4-ene-3,17-dione; 2-Hydroxyestrone; 2-Methoxyestrone; 16alpha-Hydroxyestrone; 2-Hydroxyestradiol; 2-Methoxy-17beta-estradiol; 17alpha,21-Dihydroxy-5beta-pregnane-3,11,20-trione; Tetrahydrocortisone; Dihydrocortisol; Urocortisol; 11beta,21-Dihydroxy-3,20-oxo-5beta-pregnan-18-al; 3alpha,11beta,21-Trihydroxy-20-oxo-5beta-pregnan-18-al; 11beta,21-Dihydroxy-5beta-pregnane-3,20-dione; Tetrahydrocorticosterone; 21-Hydroxy-5beta-pregnane-3,11,20-trione; 3alpha,21-Dihydroxy-5beta-pregnane-11,20-dione; 5beta-Pregnane-3,20-dione; Pregnanolone; Cortolone; Cortol; 3alpha,20alpha,21-Trihydroxy-5beta-pregnan-11-one; Pregnanediol; 21-Hydroxypregnenolone; 17alpha,21-Dihydroxypregnenolone; 11-Deoxycortisol; 11beta,17alpha,21-Trihydroxypregnenolone; 11-Dehydrocorticosterone; 21-Deoxycortisol; 11beta-Hydroxyprogesterone; 17alpha,20alpha-Dihydroxycholesterol; 20alpha-Hydroxycholesterol; 20alpha,22beta-Dihydroxycholesterol; 22(R)-Hydroxycholesterol; Estradiol-17beta 3-glucuronide; 16-Glucuronide-estriol; Estradiol-17beta 3-sulfate; 2-Methoxyestrone 3-sulfate; 2-Methoxyestradiol-17beta 3-sulfate; 2-Methoxy-estradiol-17beta 3-glucuronide; 2-Methoxyestrone 3-glucuronide; Estrone glucuronide; Testosterone glucuronide; Androsterone glucuronide; Etiocholan-3alpha-ol-17-one 3-glucuronide; Allopregnanolone; Allotetrahydrodeoxycorticosterone; 7alpha-Hydroxypregnenolone; Aldosterone hemiacetal; 5alpha-Dihydrodeoxycorticosterone; 5alpha-Pregnan-20alpha-ol-3-one; 5alpha-Pregnane-3alpha,20alpha-diol; Cholesterol sulfate; 3beta-Hydroxypregn-5-en-20-one sulfate; 7alpha-Hydroxydehydroepiandrosterone; 11beta,17beta-Dihydroxy-4-androsten-3-one; 5alpha-Pregnan-17alpha-ol-3,20-dione; 5alpha-Pregnane-3alpha,17alpha-diol-20-one

This pathway is Steroid hormone biosynthesis - Sinocyclocheilus rhinocerous.
KEGG pathway srx00140
Class: Metabolism > Lipid metabolism

Steroid hormones derived from cholesterol are a class of biologically active compounds in vertebrates. The cholesterol side-chain cleavage enzyme CYP11A1 catalyzes conversion of cholesterol, a C27 compound, to the first C21 steroid, pregnenolone, which is converted by a bifunctional enzyme complex to the gestagen hormone, progesterone. Pregnenolone and progesterone are the starting materials for the three groups of steroids: C21 steroids of glucocorticoids and mineralocorticoids, C19 steroids of androgens, and C18 steroids of estrogens. (i) Progesterone is converted by hydroxylations at carbons 21 and 11 to corticosterone, which is further modified by hydroxylation and oxydoreduction at carbon 18 to yield aldosterone, a mineralcorticoid. Cortisol, the main glucocorticoid, is formed from 17alpha-hydroxyprogesterone with 11-deoxycortisol as an intermediate. (ii) Male hormone testosterone is formed from pregnenolone by two pathways, delta5 pathway via dehydroepiandrosterone and delta4 pathway via androstenedione. The enzyme CYP17A1 is responsible for the 17,20 lyase and 17alpha-hydroxylase activities in respective pathways. (iii) Female hormones estrone and estradiol are formed from testosterone and 4-androstene-3,17-dione by oxidative removal of the C19 methyl group and subsequent aromatization of ring A. In addition to these three groups, recent studies show that there is another group, termed neurosteroids, synthesized in the brain rather than the peripheral endocrine gland.

Modules complete in this genome
- Steroid hormone biosynthesis, cholesterol => pregnenolone => progesterone (M00107)
- C21-Steroid hormone biosynthesis, progesterone => cortisol/cortisone (M00109)
- C19/C18-Steroid hormone biosynthesis, pregnenolone => androstenedione => estrone (M00110)
- C19-Steroid hormone biosynthesis, pregnenolone => testosterone => dihydrotestosterone (M00976)

Related pathways
- Steroid biosynthesis
